One subsystem of Hypericibacter-adhaerens (paromita98/RECONSTRUCTION-OF-GENOME-SCALE-METABOLIC-MODEL), a genome-scale metabolic model of Hypericibacter adhaerens: 6 reactions and 8 genes.

1. Acetoacetate carboxy-lyase (acetone-forming), EC 4.1.1.4
   H+ + Acetoacetate -> CO2 + Acetone  (cytosol)
   Genes: NZ_CP042582_1_2997861_2998604

2. Acetyl-CoA:acetyl-CoA C-acetyltransferase, EC 2.3.1.9
   2 Acetyl-CoA <-> CoA + Acetoacetyl-CoA  (cytosol)
   Genes: NZ_CP042582_1_2041346_2042512 or NZ_CP042582_1_4502421_4503593 or NZ_CP042582_1_4973079_4971922 or NZ_CP042582_1_5308661_5309782 or NZ_CP042582_1_709560_708397

3. butanoyl-CoA:acetyl-CoA C-butanoyltransferase, EC 2.3.1.9, 2.3.1.16
   Acetyl-CoA + Butyryl-CoA <-> CoA + 3-Oxohexanoyl-CoA  (cytosol)
   Genes: NZ_CP042582_1_4502391_4503671 or NZ_CP042582_1_4973085_4971922

4. pyruvate ferredoxin oxidoreductase, EC 1.2.7.1, 1.2.7.2
   H+ + CO2 + Acetyl-CoA + 2 Reducedferredoxin <-> Pyruvate + CoA + 2 Oxidizedferredoxin  (cytosol)

5. PDH2, EC 1.2.7.1, 1.2.7.2
   2 H+ + Pyruvate + CoA + FMN -> CO2 + Acetyl-CoA + FMNH2  (cytosol)

6. 2-oxobutanoate:ferredoxin 2-oxidoreductase (CoA-propionylating), EC 1.2.7.1, 1.2.7.2
   CoA + 2-Oxobutyrate + 2 Oxidizedferredoxin -> H+ + CO2 + Propionyl-CoA + 2 Reducedferredoxin  (cytosol)

Genes: NZ_CP042582_1_2041346_2042512, NZ_CP042582_1_4502421_4503593, NZ_CP042582_1_4973079_4971922, NZ_CP042582_1_5308661_5309782, NZ_CP042582_1_709560_708397, NZ_CP042582_1_4502391_4503671, NZ_CP042582_1_4973085_4971922, NZ_CP042582_1_2997861_2998604

Subsystem: pyruvate fermentation to acetone